Atrazine degradation - Pseudomonas abietaniphila
KEGG pathway pabn00791
Organism: Pseudomonas abietaniphila (Prokaryotes > Bacteria > other Gammaproteobacteria > Pseudomonas)
Derived from the reference map by orthology, which does not show that the pathway is active here.
Only part of this genome's gene assignments is listed here.
Class: Metabolism > Xenobiotics biodegradation and metabolism

Reactions
Urea => CO2. Urea + H2O <=> CO2 + 2 Ammonia (R00131, EC 3.5.1.5). Catalysed by urease subunit alpha: ureC (ABDX87_16820); urease subunit gamma: ureA (ABDX87_16840).
Urea => HCO3-. Urea + 2 H2O <=> HCO3- + 2 Ammonia (R13420, EC 3.5.1.5). Catalysed by urease subunit alpha: ureC; urease subunit gamma: ureA.
